A KEGG organism pathway
Organism: Rossellomorea sp. y25 (Prokaryotes > Bacteria > Bacilli > Rossellomorea)
Projected from a reference pathway through KEGG orthologs, so not all of it need apply to this organism.

Reactions
- 4-Hydroxy-3-methoxy-benzaldehyde => Vanillate. 4-Hydroxy-3-methoxy-benzaldehyde + NAD+ + H2O <=> Vanillate + NADH + H+ (R05699, EC 1.2.1.67). Catalysed by vanillin dehydrogenase: V2W31_08540.
- 2-Hydroxy-1,4-benzoquinone <=> Benzene-1,2,4-triol. 2-Hydroxy-1,4-benzoquinone + NADH + H+ <=> Benzene-1,2,4-triol + NAD+ (R05399, EC 1.6.5.7). Catalysed by 2-hydroxy-1,4-benzoquinone reductase: V2W31_04835.
- Parathion => Paraoxon. Parathion + [Reduced NADPH---hemoprotein reductase] + Oxygen <=> Paraoxon + [Oxidized NADPH---hemoprotein reductase] + Sulfur + H2O (R05259, EC 1.14.14.1). Catalysed by cytochrome P450 / NADPH-cytochrome P450 reductase: V2W31_05810.
- Links Ferulate and Feruloyl-CoA. Ferulate + CoA + ATP <=> Feruloyl-CoA + Products of ATP breakdown (R05744, EC 6.2.1.34). Catalysed by trans-feruloyl-CoA synthase: V2W31_07945.
- Crotonoyl-CoA => (S)-3-Hydroxybutanoyl-CoA. (S)-3-Hydroxybutanoyl-CoA <=> Crotonoyl-CoA + H2O (R03026, EC 4.2.1.17). Catalysed by enoyl-CoA hydratase: V2W31_02300.
- 3-Hydroxy-5-oxohexanoate => 3-Hydroxy-5-oxohexanoyl-CoA. 3-Hydroxy-5-oxohexanoate + Acetyl-CoA <=> 3-Hydroxy-5-oxohexanoyl-CoA + Acetate (R07832, EC 2.8.3.8). Catalysed by acetate CoA/acetoacetate CoA-transferase alpha subunit: V2W31_13560; acetate CoA/acetoacetate CoA-transferase beta subunit: V2W31_13555.

This pathway is Aminobenzoate degradation - Rossellomorea sp. y25.
KEGG pathway ross00627
Class: Metabolism > Xenobiotics biodegradation and metabolism
